# Polyketide sugar unit biosynthesis - Francisella sp. MA067296
KEGG pathway frm00523
Organism: Francisella sp. MA067296 (Prokaryotes > Bacteria > other Gammaproteobacteria > Francisella)
The steps and any description are KEGG's general ones. This genome's genes are matched to them by orthology.
Class: Metabolism > Metabolism of terpenoids and polyketides

dTDP-L-Rha biosynthesis, Glc-1P => dTDP-L-Rha (module M00793, partly present)
Step 1: D-Glucose 1-phosphate => dTDP-glucose. dTTP + D-Glucose 1-phosphate <=> Diphosphate + dTDP-glucose (R02328, EC 2.7.7.24). Catalysed by glucose-1-phosphate thymidylyltransferase: BBG19_0369.
Step 2: dTDP-glucose => dTDP-4-oxo-6-deoxy-D-glucose. dTDP-glucose <=> dTDP-4-oxo-6-deoxy-D-glucose + H2O (R06513, EC 4.2.1.46). Catalysed by dTDP-glucose 4,6-dehydratase: BBG19_0372.
Step 3: dTDP-4-oxo-6-deoxy-D-glucose => dTDP-4-dehydro-beta-L-rhamnose. Reaction R06514. No gene is listed for this step.
Step 4: dTDP-4-dehydro-beta-L-rhamnose => dTDP-L-rhamnose. Reaction R02777. No gene is listed for this step.

Compounds on the reference map, across all species
D-Glucose 1-phosphate; dTDP-4-dehydro-beta-L-rhamnose; dTDP-glucose; dTDP-6-deoxy-beta-L-talose; dTDP-L-rhamnose; dTDP-4-amino-4,6-dideoxy-D-glucose; dTDP-D-glucuronate; dTDP-3,4-dioxo-2,6-dideoxy-D-glucose; dTDP-D-fucose; dTDP-4-dimethylamino-4,6-dideoxy-5-C-methyl-D-allose; dTDP-4-oxo-5-C-methyl-L-rhamnose; dTDP-4-amino-4,6-dideoxy-5-C-methyl-D-allose; dTDP-4-oxo-6-deoxy-D-glucose; dTDP-3-oxo-6-deoxy-D-glucose; dTDP-3-oxo-4,6-dideoxy-D-glucose; dTDP-3-amino-3,4,6-trideoxy-D-glucose; dTDP-D-desosamine; dTDP-6-deoxy-D-allose; dTDP-3-methyl-4-oxo-2,6-dideoxy-L-allose; dTDP-L-mycarose; Maltol; dTDP-L-megosamine; dTDP-L-olivose; dTDP-L-oleandrose; dTDP-4-oxo-2,6-dideoxy-D-glucose; dTDP-3-amino-3,6-dideoxy-D-glucose; dTDP-4-oxo-6-deoxy-D-allose; dTDP-4-oxo-2,6-dideoxy-L-mannose; dTDP-4-oxo-2,6-dideoxy-D-allose; dTDP-D-mycaminose; dTDP-3-amino-2,3,6-trideoxy-4-keto-D-glucose; dTDP-5-dimethyl-L-lyxose; dTDP-3-oxo-2,6-dideoxy-D-glucose; dTDP-2,6-dideoxy-D-kanosamine; dTDP-D-angolosamine; dTDP-4-oxo-2,3,6-trideoxy-D-glucose; dTDP-4-amino-2,3,4,6-tetradeoxy-D-glucose; dTDP-D-forosamine; dTDP-3-methyl-4-oxo-2,6-dideoxy-D-glucose; dTDP-3-amino-3,6-dideoxy-alpha-D-galactopyranose; dTDP-3-dimethylamino-3,6-dideoxy-alpha-D-galactopyranose; dTDP-3-dehydro-6-deoxy-alpha-D-galactopyranose; dTDP-3-acetamido-3,6-dideoxy-alpha-D-galactopyranose; dTDP-alpha-D-fucofuranose; dTDP-3-O-methyl-4-oxo-2,6-dideoxy-L-mannose; dTDP-3-N,N-dimethylamino-2,3,6-trideoxy-4-keto-D-glucose; dTDP-3-N,N-dimethylamino-4-oxo-2,3,6-trideoxy-L-allose; dTDP-4-hydroxyamino-4,6-dideoxy-alpha-D-glucose; dTDP-4-deoxy-4-thio-alpha-D-digitoxose; dTDP-3-O-methyl-beta-L-rhamnose; dTDP-4-oxo-alpha-D-xylose; dTDP-4-oxo-2-deoxy-alpha-D-pentos-2-ene; dTDP-4-oxo-2-deoxy-beta-L-xylose; dTDP-4-amino-2,4-dideoxy-beta-L-xylose; dTDP-4-methylamino-2,4-dideoxy-beta-L-xylose; dTDP-4-ethylamino-3-O-methyl-2,4-dideoxy-L-threo-pentopyranose; dTDP-3-methyl-4-oxo-alpha-D-ribopyranose; dTDP-madurosamine

Related pathways
* Novobiocin biosynthesis; Amino sugar and nucleotide sugar metabolism; Streptomycin biosynthesis
